Organism: Anthoceros agrestis
Source: MapMan bin assignment (PLAZA 5.0)

Genes assigned to this bin (4):
AagrBONN_evm.TU.Sc2ySwM_228.4790, AagrBONN_evm.TU.Sc2ySwM_344.5317, AagrBONN_evm.TU.Sc2ySwM_362.1014, AagrBONN_evm.TU.Sc2ySwM_362.2262

MapMan bin: Protein modification > S-glutathionylation > glutaredoxin
Identifier: 18.8.1
Parent bin: Protein modification > S-glutathionylation
